Amino sugar and nucleotide sugar metabolism - Thermosipho ferrireducens
KEGG pathway tfe00520
Organism: Thermosipho ferrireducens (Prokaryotes > Bacteria > Thermotogota > Thermosipho)
The steps and any description are KEGG's general ones. This genome's genes are matched to them by orthology.
Class: Metabolism > Glycan biosynthesis and metabolism

UDP-MurNAc biosynthesis, Fru-6P => UDP-MurNAc (module M00995, complete in this genome)
Step 1: D-Fructose 6-phosphate => D-Glucosamine 6-phosphate. L-Glutamine + D-Fructose 6-phosphate <=> L-Glutamate + D-Glucosamine 6-phosphate (R00768, EC 2.6.1.16). Catalysed by glutamine---fructose-6-phosphate transaminase (isomerizing): glmS (JYK00_01645), JYK00_04310.
Step 2: D-Glucosamine 6-phosphate <=> alpha-D-Glucosamine 1-phosphate. alpha-D-Glucosamine 1-phosphate <=> D-Glucosamine 6-phosphate (R02060, EC 5.4.2.10). Catalysed by phosphoglucosamine mutase: glmM (JYK00_09060).
Step 3: alpha-D-Glucosamine 1-phosphate => N-Acetyl-alpha-D-glucosamine 1-phosphate. Acetyl-CoA + alpha-D-Glucosamine 1-phosphate <=> CoA + N-Acetyl-alpha-D-glucosamine 1-phosphate (R05332, EC 2.3.1.157). Catalysed by bifunctional UDP-N-acetylglucosamine pyrophosphorylase / glucosamine-1-phosphate N-acetyltransferase: glmU (JYK00_06170).
Step 4: N-Acetyl-alpha-D-glucosamine 1-phosphate => UDP-N-acetyl-alpha-D-glucosamine. UTP + N-Acetyl-alpha-D-glucosamine 1-phosphate <=> Diphosphate + UDP-N-acetyl-alpha-D-glucosamine (R00416, EC 2.7.7.23). Catalysed by bifunctional UDP-N-acetylglucosamine pyrophosphorylase / glucosamine-1-phosphate N-acetyltransferase: glmU.
Step 5: UDP-N-acetyl-alpha-D-glucosamine => UDP-N-acetyl-3-(1-carboxyvinyl)-D-glucosamine. Phosphoenolpyruvate + UDP-N-acetyl-alpha-D-glucosamine <=> UDP-N-acetyl-3-(1-carboxyvinyl)-D-glucosamine + Orthophosphate (R00660, EC 2.5.1.7). Catalysed by UDP-N-acetylglucosamine 1-carboxyvinyltransferase: murA (JYK00_05795).
Step 6: UDP-N-acetyl-3-(1-carboxyvinyl)-D-glucosamine => UDP-N-acetylmuramate. UDP-N-acetylmuramate + NAD+ <=> UDP-N-acetyl-3-(1-carboxyvinyl)-D-glucosamine + NADH + H+ (R03191, EC 1.3.1.98). Catalysed by UDP-N-acetylmuramate dehydrogenase: murB (JYK00_08840). Alternatively: UDP-N-acetylmuramate + NADP+ <=> UDP-N-acetyl-3-(1-carboxyvinyl)-D-glucosamine + NADPH + H+ (R03192, EC 1.3.1.98). Catalysed by UDP-N-acetylmuramate dehydrogenase: murB.

GDP-Man biosynthesis, Fru-6P => GDP-Man (module M01000, complete in this genome)
Step 1: D-Fructose 6-phosphate <=> D-Mannose 6-phosphate. D-Mannose 6-phosphate <=> D-Fructose 6-phosphate (R00772, EC 5.3.1.8). Catalysed by mannose-6-phosphate isomerase: JYK00_08810.
Step 2: D-Mannose 6-phosphate <=> D-Mannose 1-phosphate (R01818, EC 5.4.2.8). Catalysed by phosphomannomutase: JYK00_09535.
Step 3: D-Mannose 1-phosphate <=> GDP-mannose. GTP + D-Mannose 1-phosphate <=> Diphosphate + GDP-mannose (R00885, EC 2.7.7.13). Catalysed by mannose-1-phosphate guanylyltransferase: JYK00_02685.

UDP-Gal biosynthesis, Gal => UDP-Gal (module M00554, complete in this genome)
Step 1: alpha-D-Galactose => alpha-D-Galactose 1-phosphate. ATP + alpha-D-Galactose <=> ADP + alpha-D-Galactose 1-phosphate (R01092, EC 2.7.1.6). Catalysed by galactokinase: JYK00_00720.
Step 2: alpha-D-Galactose 1-phosphate <=> UDP-alpha-D-galactose. UDP-glucose + alpha-D-Galactose 1-phosphate <=> D-Glucose 1-phosphate + UDP-alpha-D-galactose (R00955, EC 2.7.7.12). Catalysed by UDPglucose--hexose-1-phosphate uridylyltransferase: galT (JYK00_09140), galT (JYK00_00715).

UDP-Glc biosynthesis, Glc => UDP-Glc (module M00549, partly present)
Step 1: alpha-D-Glucose => alpha-D-Glucose 6-phosphate. ATP + alpha-D-Glucose <=> ADP + alpha-D-Glucose 6-phosphate (R01786, EC 2.7.1.2). Catalysed by glucokinase: JYK00_05960.
Step 2: alpha-D-Glucose 6-phosphate <=> D-Glucose 1-phosphate. D-Glucose 1-phosphate <=> alpha-D-Glucose 6-phosphate (R00959, EC 5.4.2.2). Catalysed by phosphoglucomutase: JYK00_02305.
Step 3: D-Glucose 1-phosphate <=> UDP-glucose. Reaction R00289. No gene is listed for this step.

Further reactions
* UDP-glucose => UDP-glucuronate. UDP-glucose + H2O + 2 NAD+ <=> UDP-glucuronate + 2 NADH + 2 H+ (R00286, EC 1.1.1.22). Catalysed by UDPglucose 6-dehydrogenase: JYK00_02880.
* UDP-glucose <=> UDP-alpha-D-galactose (R00291, EC 5.1.3.2). Catalysed by UDP-glucose 4-epimerase: JYK00_06340, galE (JYK00_03380).
* UDP-N-acetyl-alpha-D-glucosamine <=> UDP-N-acetyl-D-mannosamine (R00420, EC 5.1.3.14). Catalysed by UDP-N-acetylglucosamine 2-epimerase (non-hydrolysing): wecB (JYK00_05820).
* N-Acetyl-D-glucosamine 6-phosphate => D-Glucosamine 6-phosphate. N-Acetyl-D-glucosamine 6-phosphate + H2O <=> D-Glucosamine 6-phosphate + Acetate (R02059, EC 3.5.1.25). Catalysed by N-acetylglucosamine-6-phosphate deacetylase: nagA (JYK00_03135).
* Chitobiose => N-Acetyl-D-glucosamine. Chitobiose + H2O <=> 2 N-Acetyl-D-glucosamine (R00022, EC 3.2.1.52). Catalysed by beta-N-acetylhexosaminidase: JYK00_04290.
* alpha-D-Glucose 6-phosphate <=> beta-D-Fructose 6-phosphate (R02740, EC 5.3.1.9). Catalysed by glucose-6-phosphate isomerase: JYK00_06700.
* alpha-D-Glucose 6-phosphate <=> D-Fructose 6-phosphate (R13199, EC 5.3.1.9). Catalysed by glucose-6-phosphate isomerase: JYK00_06700.
* D-Glucose 1-phosphate <=> ADP-glucose. ATP + D-Glucose 1-phosphate <=> Diphosphate + ADP-glucose (R00948, EC 2.7.7.27). Catalysed by glucose-1-phosphate adenylyltransferase: JYK00_05000, glgD (JYK00_05005).
* GDP-L-fucose <=> GDP-4-dehydro-6-deoxy-D-mannose. GDP-L-fucose + NADP+ <=> GDP-4-dehydro-6-deoxy-D-mannose + NADPH + H+ (R05692, EC 1.1.1.271). Catalysed by GDP-L-fucose synthase: JYK00_02850, JYK00_02895, JYK00_02955.
* D-Fructose => D-Fructose 6-phosphate. ATP + D-Fructose <=> ADP + D-Fructose 6-phosphate (R00760, EC 2.7.1.4). Catalysed by fructokinase: JYK00_00675.

Other genes on the map
* JYK00_01090: nucleotide sugar dehydrogenase [K13015; EC 1.1.1.136]
* JYK00_03495: Gfo/Idh/MocA family oxidoreductase [K13020; EC 1.1.1.335]
* gmd (JYK00_02845): GDP-mannose 4,6-dehydratase [K01711; EC 4.2.1.47]
* gmd (JYK00_02890): GDP-mannose 4,6-dehydratase [K01711; EC 4.2.1.47]

Modules complete in this genome
* UDP-Gal biosynthesis, Gal => UDP-Gal (M00554)
* UDP-GlcNAc biosynthesis, prokaryotes, Fru-6P => UDP-GlcNAc (M00909)
* UDP-MurNAc biosynthesis, Fru-6P => UDP-MurNAc (M00995)
* GDP-Man biosynthesis, Fru-6P => GDP-Man (M01000)
